Organism: Corythaeola cristata. Proteins placed by automatic annotation (unreviewed entries).

Sub-pathway: S-adenosyl-L-methionine from L-methionine
Step 1 of 1: methionine adenosyltransferase (EC 2.5.1.6). Genes: Mat1a (CORCRI_R03014, A0A851LR81)
  L-methionine + ATP + H2O = S-adenosyl-L-methionine + phosphate + diphosphate [RHEA:21080]

Not placed at a step:
Other members. Genes: Mat2b (CORCRI_R09701, A0A851LRA7)

Pathway: S-adenosyl-L-methionine biosynthesis (amino-acid biosynthesis) in Corythaeola cristata.
